MapMan bin: protein > synthesis > ribosomal protein > eukaryotic > 60S subunit > L30
Species: Physcomitrium patens
Database: MapMan bin assignment (MapMan 3, cosmoss V1.6)
Identifier: 29.2.1.2.2.30
Parent bin: protein > synthesis > ribosomal protein > eukaryotic > 60S subunit

Genes assigned to this bin (5):
Pp1s106_167V6.1, Pp1s13_391V6.1, Pp1s41_251V6.1, Pp1s50_55V6.1, Pp1s91_111V6.1
